EMBL GEMs Paracoccus halophilus JCM 14014: Glycine, serine, alanine, and threonine metabolism
Organism: Paracoccus halophilus JCM 14014
3 reactions and 3 genes.
The model file names no subsystems; reactions are grouped by the subsystem or pathway that their identifiers have in BiGG, VMH, KEGG or MetaCyc, so a group may be only a fragment of its pathway.

1. HSDx, EC 1.1.1.3
   L-Homoserine + Nicotinamide adenine dinucleotide <=> L-Aspartate 4-semialdehyde + H+ + Nicotinamide adenine dinucleotide - reduced  (cytosol)
   Genes: WP_036742920.1

2. L-allo-Threonine Aldolase, EC 4.1.2.5
   L-Allo-threonine => Acetaldehyde + Glycine  (cytosol)
   Genes: WP_036737929.1 or WP_036740694.1

3. Threonine aldolase, EC 4.1.2.5
   L-Threonine => Acetaldehyde + Glycine  (cytosol)
   Genes: WP_036737929.1 or WP_036740694.1